Phytohormone action > signalling peptides > NCRP (non-cysteine-rich-peptide) category > GLV/RGF/CLEL-peptide activity > RGF-precursor polypeptide
Arabidopsis thaliana, MapMan bin assignment (PLAZA 5.0)

Identifier: 11.10.1.8.1
Parent bin: Phytohormone action > signalling peptides > NCRP (non-cysteine-rich-peptide) category > GLV/RGF/CLEL-peptide activity

Genes assigned to this bin (12):
- AT3G02242 (root meristem growth factor-like protein)
- AT3G02245 (uncharacterized protein)
- AT3G60650 (uncharacterized protein)
- AT5G15725 (uncharacterized protein)
- RGF1 (root meristem growth factor 1)
- RGF2 (root meristem growth factor-like protein)
- RGF3 (root meristem growth factor)
- RGF4 (root meristem growth factor-like protein)
- RGF6 (root meristem growth factor)
- RGF7 (root meristem growth factor-like protein)
- RGF8 (root meristem growth factor)
- RGF9 (root meristem growth factor)
